UMP biosynthesis via salvage pathway in Ureibacillus chungkukjangi

Class: Pyrimidine metabolism. Proteins placed by automatic annotation (unreviewed entries).

Sub-pathway: UMP from uracil
Step 1 of 1: uracil phosphoribosyltransferase (EC 2.4.2.9). Genes: upp (BJ095_10444, A0A318TRR4)
  UMP + diphosphate = 5-phospho-alpha-D-ribose 1-diphosphate + uracil [RHEA:13017]

Sub-pathway: UMP from uridine
Step 1 of 1: uridine/cytidine kinase (EC 2.7.1.48). Genes: udk (BJ095_10123, A0A318TVX0)
  uridine + ATP = UMP + ADP + H(+) [RHEA:16825]
  cytidine + ATP = CMP + ADP + H(+) [RHEA:24674]
